# Protein biosynthesis > mRNA quality control > Exon Junction complex (EJC) > peripheral components

Organism: Elaeis guineensis
Source: MapMan bin assignment (PLAZA 5.0)

Protein biosynthesis > mRNA quality control > Exon Junction complex (EJC) > peripheral components > component RNPS1 (2):
- p5.00_sc00034_p0028
- p5.00_sc00045_p0055

Protein biosynthesis > mRNA quality control > Exon Junction complex (EJC) > peripheral components > component SRm160 (2):
- p5.00_sc00069_p0021
- p5.00_sc00099_p0017

Protein biosynthesis > mRNA quality control > Exon Junction complex (EJC) > peripheral components > component PYM (2):
p5.00_sc00031_p0136, p5.00_sc00001_p0846

Protein biosynthesis > mRNA quality control > Exon Junction complex (EJC) > peripheral components > component ACINUS (2):
p5.00_sc00054_p0053, p5.00_sc00031_p0021

Protein biosynthesis > mRNA quality control > Exon Junction complex (EJC) > peripheral components > component PININ (3):
- p5.00_sc00001_p0854
- p5.00_sc00031_p0126
- p5.00_sc11718_p0001

Identifier: 17.3.1.2
Parent bin: Protein biosynthesis > mRNA quality control > Exon Junction complex (EJC)
Child terms with annotated genes: Protein biosynthesis > mRNA quality control > Exon Junction complex (EJC) > peripheral components > component RNPS1 (2); Protein biosynthesis > mRNA quality control > Exon Junction complex (EJC) > peripheral components > component SRm160 (2); Protein biosynthesis > mRNA quality control > Exon Junction complex (EJC) > peripheral components > component PYM (2); Protein biosynthesis > mRNA quality control > Exon Junction complex (EJC) > peripheral components > component ACINUS (2); Protein biosynthesis > mRNA quality control > Exon Junction complex (EJC) > peripheral components > component PININ (3)
